Organism: Candidatus Nitrosacidicoccus tergens. Proteins placed by automatic annotation (unreviewed entries).

Sub-pathway: precorrin-2 from uroporphyrinogen III
Step 1 of 1: uroporphyrinogen-III C-methyltransferase (EC 2.1.1.107); precorrin-2 dehydrogenase (EC 1.3.1.76); sirohydrochlorin ferrochelatase (EC 4.99.1.4). Genes: cysG (NSCAC_0801, A0A7G1Q957)
  uroporphyrinogen III + 2 S-adenosyl-L-methionine = precorrin-2 + 2 S-adenosyl-L-homocysteine + H(+) [RHEA:32459]
  precorrin-2 + NAD(+) = sirohydrochlorin + NADH + 2 H(+) [RHEA:15613]
  siroheme + 2 H(+) = sirohydrochlorin + Fe(2+) [RHEA:24360]

Pathway: adenosylcobalamin biosynthesis (cofactor biosynthesis) in Candidatus Nitrosacidicoccus tergens.
